Pediococcus pentosaceus KCCM 40703

Carbohydrate-active enzymes of this genome, by CAZy family (locus or protein name [GenBank protein]).
Taxonomy ID: 1255
Lineage: cellular organisms; Bacteria; Bacillati; Bacillota; Bacilli; Lactobacillales; Lactobacillaceae; Pediococcus
Glycoside Hydrolases (GH) in 17 proteins; GlycosylTransferases (GT) in 22 proteins; Carbohydrate Esterases (CE) in 2 proteins; Carbohydrate-Binding Modules (CBM) in 4 proteins

GH1 (4): PP40703_06675 [AVL02507.1]; PP40703_05035 [AVL02204.1]; PP40703_07755 [AVL02709.1]; PP40703_05885 [AVL02913.1]
GH2 (1): PP40703_06325 [AVL02442.1]
GH13 (1): PP40703_05180 [AVL02230.1]
GH23 (1): PP40703_00020 [AVL01279.1]
GH25 (1): PP40703_08135 [AVL02778.1]
GH31 (1): PP40703_06215 [AVL02420.1]
GH65 (1): PP40703_01360 [AVL01534.1]
GH73 (2): PP40703_03100 [AVL02902.1]; PP40703_07515 [AVL02664.1]
GH126 (1): PP40703_06855 [AVL02918.1]
GH127 (1): PP40703_06090 [AVL02396.1]
GH170 (1): PP40703_06440 [AVL02465.1]
GHnc (1): PP40703_08725 [AVL02870.1]
GT2 (8): PP40703_08095 [AVL02772.1]; PP40703_04240 [AVL02051.1]; PP40703_04685 [AVL02139.1]; PP40703_05970 [AVL02372.1]; PP40703_06870 [AVL02543.1]; PP40703_04690 [AVL02140.1]; PP40703_05880 [AVL02360.1]; PP40703_04235 [AVL02050.1]
GT4 (4): PP40703_08260 [AVL02802.1]; PP40703_06415 [AVL02460.1]; PP40703_06410 [AVL02459.1]; PP40703_08265 [AVL02803.1]
GT8+GT8 (1): PP40703_06370 [AVL02451.1]
GT14 (1): PP40703_08075 [AVL02768.1]
GT26 (1): PP40703_03855 [AVL01989.1]
GT28 (1): PP40703_02145 [AVL01681.1]
GT51 (2): PP40703_01155 [AVL01494.1]; PP40703_00160 [AVL02883.1]
GT111 (1): PP40703_08070 [AVL02767.1]
GT119 (2): PP40703_01990 [AVL02894.1]; PP40703_02775 [AVL01788.1]
GT122 (1): PP40703_08090 [AVL02771.1]
CE9 (2): PP40703_04930 [AVL02185.1]; PP40703_03865 [AVL01991.1]
CBM50 (2): PP40703_02985 [AVL01828.1]; PP40703_01625 [AVL01582.1]
CBM50+CBM50 (1): PP40703_02030 [AVL01660.1]
CBM50+GHnc (1): PP40703_02990 [AVL01829.1]